Pentose phosphate pathway in Strongyloides ratti

Class: Carbohydrate degradation. Proteins placed by automatic annotation (unreviewed entries).

Sub-pathway: D-glyceraldehyde 3-phosphate and beta-D-fructose 6-phosphate from D-ribose 5-phosphate and D-xylulose 5-phosphate (non-oxidative stage)
Step 2 of 3: transaldolase (EC 2.2.1.2). Genes: SRAE_2000504800 (A0A090LQF5)
  D-sedoheptulose 7-phosphate + D-glyceraldehyde 3-phosphate = D-erythrose 4-phosphate + beta-D-fructose 6-phosphate [RHEA:17053]

Sub-pathway: D-ribulose 5-phosphate from D-glucose 6-phosphate (oxidative stage)
Step 1 of 3: glucose-6-phosphate dehydrogenase (NADP(+)) (EC 1.1.1.49); glucose-6-phosphate dehydrogenase [NAD(P)(+)] (EC 1.1.1.363). Genes: SRAE_2000438000 (A0A090LJ56)
  D-glucose 6-phosphate + NADP(+) = 6-phospho-D-glucono-1,5-lactone + NADPH + H(+) [RHEA:15841]
Step 2 of 3: 6-phosphogluconolactonase (EC 3.1.1.31). Genes: SRAE_1000073900 (A0A090KYE7)
  6-phospho-D-glucono-1,5-lactone + H2O = 6-phospho-D-gluconate + H(+) [RHEA:12556]
Step 3 of 3: phosphogluconate dehydrogenase (NADP(+)-dependent, decarboxylating) (EC 1.1.1.44). Genes: SRAE_2000109800 (A0A090LFZ1)
  6-phospho-D-gluconate + NADP(+) = D-ribulose 5-phosphate + CO2 + NADPH [RHEA:10116]

Not placed at a step:
Other members. Genes: SRAE_2000177900 (A0A090MYF9)
